One subsystem of AGORA2 Parabacteroides distasonis ERR1022462, a genome-scale metabolic model of Parabacteroides distasonis ERR1022462, version 2.01: 8 reactions and 6 genes.
Reactions are grouped by the subsystem they have in other AGORA2 strains.

1. 4-amino-5-hydroxymethyl-2-methylpyrimidine synthetase
   5-amino-1-(5-phospho-D-ribosyl)imidazole + H2O -> 4-Amino-5-hydroxymethyl-2-methylpyrimidine + glycolaldehyde + 0.5 O2 + phosphate  (cytoplasm)
   Genes: ERR1022462.contigs.RAST.CDS.3912

2. hydroxymethylpyrimidine kinase (ATP), EC 2.7.1.49
   4-Amino-5-hydroxymethyl-2-methylpyrimidine + ATP -> 4-Amino-2-methyl-5-phosphomethylpyrimidine + ADP + H+  (cytoplasm)
   Genes: ERR1022462.contigs.RAST.CDS.3915

3. phosphomethylpyrimidine kinase, EC 2.7.4.7
   4-Amino-2-methyl-5-phosphomethylpyrimidine + ATP -> 2-Methyl-4-amino-5-hydroxymethylpyrimidine diphosphate + ADP  (cytoplasm)
   Genes: ERR1022462.contigs.RAST.CDS.3915

4. thiamine-phosphate diphosphorylase, EC 2.5.1.3
   2-Methyl-4-amino-5-hydroxymethylpyrimidine diphosphate + 4-Methyl-5-(2-phosphoethyl)-thiazole + H+ -> Diphosphate + Thiamin monophosphate  (cytoplasm)
   Genes: ERR1022462.contigs.RAST.CDS.3914 or ERR1022462.contigs.RAST.CDS.3913

5. thiamine-phosphate kinase, EC 2.7.4.16
   ATP + Thiamin monophosphate -> ADP + Thiamine diphosphate  (cytoplasm)
   Genes: ERR1022462.contigs.RAST.CDS.85

6. 4-amino-2-methyl-5-phosphomethylpyrimidine synthetase
   5-amino-1-(5-phospho-D-ribosyl)imidazole + H2O + NAD+ -> 4-Amino-2-methyl-5-phosphomethylpyrimidine + 2 Formate + 3 H+ + NADH  (cytoplasm)

7. thiazole phosphate synthesis
   ATP + L-cysteine + 1-deoxy-D-xylulose 5-phosphate + L-tyrosine -> 4-Hydroxy-benzyl alcohol + 4-Methyl-5-(2-phosphoethyl)-thiazole + L-alanine + AMP + CO2 + H2O + H+ + Diphosphate  (cytoplasm)

8. Thiamin Pyrophosphokinase (Ec 2.7.6.2)
   ATP + Thiamin -> AMP + H+ + Thiamine diphosphate  (cytoplasm)
   Genes: ERR1022462.contigs.RAST.CDS.1583

Genes: ERR1022462.contigs.RAST.CDS.3912, ERR1022462.contigs.RAST.CDS.3915, ERR1022462.contigs.RAST.CDS.1583, ERR1022462.contigs.RAST.CDS.85, ERR1022462.contigs.RAST.CDS.3914, ERR1022462.contigs.RAST.CDS.3913

Subsystem: Thiamine metabolism